A KEGG organism pathway
Organism: Microbacterium oleivorans (Prokaryotes > Bacteria > Actinomycetota > Microbacterium)
The steps and any description are KEGG's general ones. This genome's genes are matched to them by orthology.

Genes:
- rpoB (BWL13_02521): DNA-directed RNA polymerase subunit beta [K03043; EC 2.7.7.6]
- rpoC (BWL13_02520): DNA-directed RNA polymerase subunit beta' [K03046; EC 2.7.7.6]
- rpoA (BWL13_02480): DNA-directed RNA polymerase subunit alpha [K03040; EC 2.7.7.6]
- rpoZ (BWL13_01414): DNA-directed RNA polymerase subunit omega [K03060; EC 2.7.7.6]

The pathway described above: RNA polymerase - Microbacterium oleivorans
KEGG pathway moo03020
Class: Genetic Information Processing > Transcription
